Methylomarinum roseum Ch1-1

Carbohydrate-active enzymes of this genome, by CAZy family (locus or protein name [GenBank protein]).
Taxonomy ID: 3067653
Lineage: cellular organisms; Bacteria; Pseudomonadati; Pseudomonadota; Gammaproteobacteria; Methylococcales; Methylococcaceae; Methylomarinum
Glycoside Hydrolases (GH) in 28 proteins; GlycosylTransferases (GT) in 61 proteins; Carbohydrate Esterases (CE) in 2 proteins; Carbohydrate-Binding Modules (CBM) in 7 proteins

GH3
  Q9L42_017630 (NagZ) [XBS20154.1]
GH13
  Q9L42_008155 [XBS22082.1]
  Q9L42_018190 (TreY) [XBS20257.1]
  Q9L42_009315 [XBS22309.1]
GH15
  Q9L42_015730 [XBS19795.1]
GH23
  Q9L42_002655 (MltF) [XBS21037.1]
  Q9L42_012170 [XBS19122.1]
  Q9L42_015560 [XBS19764.1]
  Q9L42_019055 (MltF) [XBS20422.1]
GH23+CBM50
  Q9L42_008035 [XBS22061.1]
GH57
  Q9L42_019105 [XBS20431.1]
  Q9L42_009270 [XBS22300.1]
GH65
  Q9L42_015720 [XBS19793.1]
GH73
  Q9L42_000510 (FlgJ) [XBS20644.1]
GH77
  Q9L42_019100 (MalQ) [XBS20430.1]
GH100
  Q9L42_013400 [XBS19359.1]
GH103
  Q9L42_001800 (MltB) [XBS20885.1]
GHnc
  Q9L42_006970 [XBS21859.1]
  Q9L42_021065 [XBS22800.1]
  Q9L42_013595 [XBS19395.1]
  Q9L42_017065 (MltG) [XBS20048.1]
  Q9L42_001795 [XBS20884.1]
GT1
  Q9L42_001900 [XBS20898.1]
  Q9L42_002340 [XBS20982.1]
  Q9L42_007900 [XBS22035.1]
GT2
  Q9L42_002965 [XBS21095.1]
  Q9L42_011505 [XBS19000.1]
  Q9L42_010950 [XBS18894.1]
  Q9L42_010965 [XBS18897.1]
  Q9L42_002585 [XBS21023.1]
  Q9L42_000795 (PgaC) [XBS20700.1]
  Q9L42_002990 [XBS21100.1]
  Q9L42_002985 [XBS21099.1]
  Q9L42_010970 [XBS18898.1]
  Q9L42_017555 [XBS20140.1]
  Q9L42_005300 [XBS21544.1]
  Q9L42_017545 [XBS20138.1]
  Q9L42_017745 [XBS20174.1]
  Q9L42_016175 [XBS19877.1]
  Q9L42_006230 [XBS21718.1]
  Q9L42_009770 [XBS22396.1]
  Q9L42_011525 [XBS19004.1]
GT2+GT4
  Q9L42_003000 [XBS21102.1]
GT2+GT4+GT2+GT2+GT2+GTnc
  Q9L42_000710 [XBS20683.1]
GT4
  Q9L42_010900 [XBS18884.1]
  Q9L42_010935 [XBS18891.1]
  Q9L42_002925 [XBS21087.1]
  Q9L42_002955 [XBS21093.1]
  Q9L42_011510 [XBS19001.1]
  Q9L42_018180 [XBS20255.1]
  Q9L42_010875 [XBS18879.1]
  Q9L42_011520 [XBS19003.1]
  Q9L42_000720 [XBS20685.1]
  Q9L42_008140 [XBS22079.1]
  Q9L42_002615 [XBS21029.1]
  Q9L42_010880 [XBS18880.1]
  Q9L42_011490 [XBS18997.1]
  Q9L42_010840 [XBS18872.1]
  Q9L42_002590 [XBS21024.1]
GT5
  Q9L42_019120 (GlgA) [XBS20434.1]
GT9
  Q9L42_002485 (WaaC) [XBS21010.1]
  Q9L42_002490 (WaaF) [XBS21011.1]
  Q9L42_002620 (RfaQ) [XBS21030.1]
GT19
  Q9L42_018620 (LpxB) [XBS20337.1]
GT28
  Q9L42_006340 (MurG) [XBS21739.1]
GT30
  Q9L42_018480 (WaaA) [XBS20309.1]
GT35
  Q9L42_000440 [XBS20630.1]
  Q9L42_017820 (GlgP) [XBS20188.1]
  Q9L42_003225 (fragment) [XBS21147.1]
GT51
  Q9L42_005800 [XBS21637.1]
  Q9L42_006495 [XBS21769.1]
  Q9L42_014180 (MrcB) [XBS19502.1]
GT73
  Q9L42_002580 [XBS21022.1]
GT81
  Q9L42_009310 [XBS22308.1]
GT84+GH189+GH94
  Q9L42_017860 [XBS20195.1]
GT119
  Q9L42_006335 (FtsW) [XBS21738.1]
  Q9L42_001805 (RodA) [XBS20886.1]
GTnc
  Q9L42_010745 [XBS18853.1]
  Q9L42_010960 [XBS18896.1]
  Q9L42_010990 [XBS18902.1]
CE4+GH153
  Q9L42_000800 (PgaB) [XBS20701.1]
CE11
  Q9L42_006375 (LpxC) [XBS21746.1]
CBM48+GH13
  Q9L42_009260 (GlgX) [XBS22298.1]
  Q9L42_019115 (GlgB) [XBS20433.1]
  Q9L42_018185 (TreZ) [XBS20256.1]
CBM50
  Q9L42_001350 [XBS20805.1]
  Q9L42_012050 [XBS19100.1]
  Q9L42_016705 [XBS19978.1]